One carbon pool by folate - Tsukamurella tyrosinosolvens
KEGG pathway tsm00670
Organism: Tsukamurella tyrosinosolvens (Prokaryotes > Bacteria > Actinomycetota > Tsukamurella)
The steps and any description are KEGG's general ones. This genome's genes are matched to them by orthology.
Class: Metabolism > Metabolism of cofactors and vitamins

[Betaine biosynthesis, choline => betaine (module M00555, complete in this genome)]
(1) Choline => Betaine aldehyde. Choline + Oxygen <=> Betaine aldehyde + Hydrogen peroxide (R01022, EC 1.1.3.17). Catalysed by choline oxidase: ASU32_15640.
(2) Betaine aldehyde => Betaine. Betaine aldehyde + NAD+ + H2O <=> Betaine + NADH + 2 H+ (R02565, EC 1.2.1.8). Catalysed by betaine-aldehyde dehydrogenase: ASU32_00830, ASU32_15635, ASU32_16260. Alternatively: Betaine aldehyde + NADP+ + H2O <=> Betaine + NADPH + 2 H+ (R02566, EC 1.2.1.8). Catalysed by betaine-aldehyde dehydrogenase: ASU32_00830, ASU32_15635, ASU32_16260. Alternatively: Betaine aldehyde + Oxygen + H2O <=> Betaine + Hydrogen peroxide (R08211, EC 1.1.3.17). Catalysed by choline oxidase: ASU32_15640.

[Methionine degradation (module M00035, partly present)]
(1) L-Methionine => S-Adenosyl-L-methionine. Orthophosphate + Diphosphate + S-Adenosyl-L-methionine <=> ATP + L-Methionine + H2O (R00177, EC 2.5.1.6). Catalysed by S-adenosylmethionine synthetase: ASU32_14245.
(2) S-Adenosyl-L-methionine => S-Adenosyl-L-homocysteine. Reaction R04858. No gene is listed for this step.
(3) S-Adenosyl-L-homocysteine => L-Homocysteine. S-Adenosyl-L-homocysteine + H2O <=> Adenosine + L-Homocysteine (R00192, EC 3.13.2.1). Catalysed by adenosylhomocysteinase: ASU32_06720.
(4) L-Serine + L-Homocysteine => L-Cystathionine. L-Serine + L-Homocysteine <=> L-Cystathionine + H2O (R01290, EC 4.2.1.22). Catalysed by cystathionine beta-synthase: ASU32_05745.

[C1-unit interconversion, prokaryotes (module M00140, partly present)]
(1) Tetrahydrofolate <=> 5,10-Methylenetetrahydrofolate. 5,10-Methylenetetrahydrofolate + Glycine + H2O <=> Tetrahydrofolate + L-Serine (R00945, EC 2.1.2.1). Catalysed by glycine hydroxymethyltransferase: ASU32_05875.
(2) 5,10-Methylenetetrahydrofolate <=> 5,10-Methenyltetrahydrofolate. 5,10-Methylenetetrahydrofolate + NADP+ <=> 5,10-Methenyltetrahydrofolate + NADPH (R01220, EC 1.5.1.5). Catalysed by methylenetetrahydrofolate dehydrogenase (NADP+) / methenyltetrahydrofolate cyclohydrolase: ASU32_18340.
(3) 5,10-Methenyltetrahydrofolate <=> 10-Formyltetrahydrofolate. 5,10-Methenyltetrahydrofolate + H2O <=> 10-Formyltetrahydrofolate + H+ (R01655, EC 3.5.4.9). Catalysed by methylenetetrahydrofolate dehydrogenase (NADP+) / methenyltetrahydrofolate cyclohydrolase: ASU32_18340.
(4) 10-Formyltetrahydrofolate <=> Tetrahydrofolate. Reaction R00943. No gene is listed for this step.

[Further reactions]
* 5-Methyltetrahydrofolate <=> Tetrahydrofolate. 5-Methyltetrahydrofolate + L-Homocysteine <=> Tetrahydrofolate + L-Methionine (R00946, EC 2.1.1.13). Catalysed by 5-methyltetrahydrofolate--homocysteine methyltransferase: ASU32_11695.
* Tetrahydrofolate <=> 5,10-Methylenetetrahydrofolate. [Protein]-S8-aminomethyldihydrolipoyllysine + Tetrahydrofolate <=> Dihydrolipoylprotein + 5,10-Methylenetetrahydrofolate + Ammonia (R04125, EC 2.1.2.10). Catalysed by glycine cleavage system T protein (aminomethyltransferase): ASU32_14905.
* 5,10-Methylenetetrahydrofolate <=> Dihydrofolate. dUMP + 5,10-Methylenetetrahydrofolate <=> Dihydrofolate + dTMP (R02101, EC 2.1.1.45). Catalysed by thymidylate synthase: ASU32_09540.
* Dihydrofolate <=> Tetrahydrofolate. Tetrahydrofolate + NAD+ <=> Dihydrofolate + NADH + H+ (R00936, EC 1.5.1.3). Catalysed by dihydrofolate reductase: ASU32_09545.
* Dihydrofolate <=> Tetrahydrofolate. Tetrahydrofolate + NADP+ <=> Dihydrofolate + NADPH + H+ (R00939, EC 1.5.1.3). Catalysed by dihydrofolate reductase: ASU32_09545.
* 5,10-Methylenetetrahydrofolate => 5-Methyltetrahydrofolate. 5-Methyltetrahydrofolate + NAD+ <=> 5,10-Methylenetetrahydrofolate + NADH + H+ (R07168, EC 1.5.1.54). Catalysed by methylenetetrahydrofolate reductase (NADH): ASU32_14625.
* 5,10-Methenyltetrahydrofolate => Folinic acid. Folinic acid <=> 5,10-Methenyltetrahydrofolate + H2O (R02300, EC 2.1.2.10). Catalysed by glycine cleavage system T protein (aminomethyltransferase): ASU32_14905.
* Folinic acid => 5,10-Methenyltetrahydrofolate. ATP + Folinic acid + H+ <=> ADP + Orthophosphate + 5,10-Methenyltetrahydrofolate (R02301, EC 6.3.3.2). Catalysed by 5-formyltetrahydrofolate cyclo-ligase: ASU32_05120.
* 5,10-Methenyltetrahydrofolate => Tetrahydrofolate. 5'-Phosphoribosylglycinamide + 5,10-Methenyltetrahydrofolate + H2O <=> 5'-Phosphoribosyl-N-formylglycinamide + Tetrahydrofolate (R04326, EC 2.1.2.2). Catalysed by phosphoribosylglycinamide formyltransferase 1: ASU32_04940.
* 10-Formyltetrahydrofolate => Tetrahydrofolate. 10-Formyltetrahydrofolate + H2O <=> Formate + Tetrahydrofolate (R00944, EC 3.5.1.10). Catalysed by formyltetrahydrofolate deformylase: ASU32_20860.
* 10-Formyltetrahydrofolate <=> Tetrahydrofolate. 10-Formyltetrahydrofolate + 5'-Phosphoribosylglycinamide <=> Tetrahydrofolate + 5'-Phosphoribosyl-N-formylglycinamide (R04325, EC 2.1.2.2). Catalysed by phosphoribosylglycinamide formyltransferase 1: ASU32_04940.
* 10-Formyltetrahydrofolate <=> Tetrahydrofolate. 10-Formyltetrahydrofolate + 1-(5'-Phosphoribosyl)-5-amino-4-imidazolecarboxamide <=> Tetrahydrofolate + 1-(5'-Phosphoribosyl)-5-formamido-4-imidazolecarboxamide (R04560, EC 2.1.2.3). Catalysed by phosphoribosylaminoimidazolecarboxamide formyltransferase / IMP cyclohydrolase: ASU32_04945.
* Folate => Tetrahydrofolate. Tetrahydrofolate + 2 NAD+ <=> Folate + 2 NADH + 2 H+ (R00937, EC 1.5.1.3). Catalysed by dihydrofolate reductase: ASU32_09545.
* Folate => Tetrahydrofolate. Tetrahydrofolate + 2 NADP+ <=> Folate + 2 NADPH + 2 H+ (R00940, EC 1.5.1.3). Catalysed by dihydrofolate reductase: ASU32_09545.
* Folate <=> Dihydrofolate. Dihydrofolate + NAD+ <=> Folate + NADH + H+ (R02235, EC 1.5.1.3). Catalysed by dihydrofolate reductase: ASU32_09545.
* Folate <=> Dihydrofolate. Dihydrofolate + NADP+ <=> Folate + NADPH + H+ (R02236, EC 1.5.1.3). Catalysed by dihydrofolate reductase: ASU32_09545.

[Other genes on the map]
* ASU32_12675: glycine dehydrogenase (aminomethyl-transferring) [K00281; EC 1.4.4.2]
* ASU32_20960: dihydrolipoyl dehydrogenase [K00382; EC 1.8.1.4]
* ASU32_12705: glycine cleavage system protein H [K02437]

[Modules complete in this genome]
* Tetrahydrofolate biosynthesis, GTP => THF (M00126)
* Betaine biosynthesis, choline => betaine (M00555)
* Glycine cleavage system (M00621)
